Organism: Triticum aestivum

Inferred computationally, by protein orthology, from the curated rice pathway; names of forms and residue numbers follow that pathway's proteins.

Steps (the source gives no order):

1. RBOH generate superoxide from oxygen in plastid
Equation: NADPH [plastid stroma] + 2 O2 [plastid] -> H+ [plastid stroma] + NADP+ [plastid stroma] + 2 O2.- [chloroplast]
Enzyme or catalyst: RBOH / NADPH oxidase [chloroplast thylakoid membrane], superoxide-generating NAD(P)H oxidase activity (EC 1.6.3)
Where:
  O2.- = superoxide
  RBOH / NADPH oxidase = any of RBOHE, RBOHF
Leads on, in another pathway, to: Superoxide dismutase plastid

2. RBOHs generate superoxide from oxygen during respiration in the mitochondria
Equation: NADPH + 2 O2 -> H+ + NADP+ + 2 O2.-
Compartment: mitochondrial matrix
Enzyme or catalyst: RBOH / NADPH oxidases [mitochondrion], superoxide-generating NAD(P)H oxidase activity (EC 1.6.3)
Where:
  RBOH / NADPH oxidases = any of Homologues of RBOHA, Homologues of RBOHC, Homologues of RBOHG
  Homologues of RBOHA = any of LOC123070685, LOC123079098, LOC543151
  Homologues of RBOHC = any of TraesCS1D02G350600, TraesCS1B02G362200, LOC123063827
  Homologues of RBOHG = any of LOC123121555, LOC123103769, LOC123111988
Leads on, in another pathway, to: Superoxide dismutase mt

3. RBOHs generate superoxide from oxygen in plasma membrane
Equation: O2 + NADPH -> NADP+ + H+ + O2.-
Compartment: cytosol
Enzyme or catalyst: Homologues of RBOHH [plasma membrane], superoxide-generating NAD(P)H oxidase activity (EC 1.6.3)
Where:
  Homologues of RBOHH = any of LOC123102624, LOC123124462, LOC123110808
Leads on, in another pathway, to: Superoxide dismutase cytosol

4. Phosphorylation of RBOHH
Equation: ATP [cytosol] + Homologues of RBOHH [plasma membrane] -> ADP [cytosol] + Homologues of phospho-RBOHH [plasma membrane]
Enzyme or catalyst: CPK 5/13 [cytosol], obsolete calcium-dependent protein kinase activity
Where:
  Homologues of phospho-RBOHH = any of phospho-TraesCS5A02G093600 (LOC123102624), phospho-TraesCS5D02G105900 (LOC123124462), phospho-TraesCS5B02G099700 (LOC123110808)
  phospho-TraesCS5A02G093600 (LOC123102624): with phosphorylated residue
  phospho-TraesCS5D02G105900 (LOC123124462): with phosphorylated residue
  phospho-TraesCS5B02G099700 (LOC123110808): with phosphorylated residue
  CPK 5/13 = any of CPK13, CPK5

5. peroxidase (ROS generating) activity in extracellular matrix
Equation: 2 H2O + 2 phenoxyl radical of a phenolic donor -> H2O2 + 2 phenolic donor
Compartment: extracellular region
Where:
  phenoxyl radical of a phenolic donor = phenolic radical donor
Leads on, in another pathway, to: peroxidase (oxidase) activity in extracellular matrix

6. Expression of peroxidases
Outputs: Class III peroxidase
Compartment: extracellular region
Activators (+): EGT2TF complex [nucleoplasm]
Where:
  Class III peroxidase = any of Homologues of OsPRX12, Homologues of OsPRX95
  Homologues of OsPRX12 = any of LOC123167007, LOC123151633, LOC123087994
  Homologues of OsPRX95 = any of OsPRX95 (LOC123082930), OsPRX95 (LOC123186045), OsPRX95 (LOC123042028), OsPRX95 (LOC123049986)
  EGT2TF complex = complex of 8 Homologues of OsEGT2
  Homologues of OsEGT2 = any of LOC123119884, TraesCS5A02G102000

Participating genes (21): LOC123042028, LOC123049986, LOC123063827, LOC123070685, LOC123079098, LOC123082930, LOC123087994, LOC123102624, LOC123103769, LOC123110808, LOC123111988, LOC123119884, LOC123121555, LOC123124462, LOC123151633, LOC123167007, LOC123186045, LOC543151, TraesCS1B02G362200, TraesCS1D02G350600, TraesCS5A02G102000
Oryza sativa Japonica Group genes: CPK13, CPK5, RBOHE, RBOHF

These steps make up the pathway: Generation of superoxide radicals
Plant Reactome R-TAE-9607185

Parent pathway: Reactive oxygen species (ROS) homeostasis